Glycerophospholipid metabolism in Psychrobacillus soli

Class: Membrane lipid metabolism. Proteins placed by automatic annotation (unreviewed entries).

Member: glycerol-3-phosphate dehydrogenase [NAD(P)(+)] (EC 1.1.1.94); glycerol-3-phosphate dehydrogenase (NAD(+)) (EC 1.1.1.8). Genes: gpsA (FG383_20485, A0A544SGD5)
  sn-glycerol 3-phosphate + NAD(+) = dihydroxyacetone phosphate + NADH + H(+) [RHEA:11092]
  sn-glycerol 3-phosphate + NADP(+) = dihydroxyacetone phosphate + NADPH + H(+) [RHEA:11096]
Member: heptaprenylglyceryl phosphate synthase (EC 2.5.1.n9). Genes: pcrB (FG383_09105, A0A544TDI6)
  sn-glycerol 1-phosphate + all-trans-heptaprenyl diphosphate = 3-heptaprenyl-sn-glycero-1-phosphate + diphosphate [RHEA:33495]
